fwgem Scytosiphon promiscuus MALE: Reactions with no subsystem (part 6 of 8)
Organism: Scytosiphon promiscuus
921 reactions and 2293 genes.

- methylglyoxal + a [protein]-L-lysine => an N6-(1-hydroxy-2-oxopropyl)-[protein]-L-lysine + H+ in the cytosol. RXN-17631, no gene assigned.
- an N6-(1-hydroxy-2-oxopropyl)-[protein]-L-lysine + H2O => a [protein]-L-lysine + (R)-lactate in the cytosol. RXN-17632, encoded by S_promiscuus_M_contig2_5342_1.
- an [E2 ubiquitin-conjugating enzyme]-S-ubiquitinyl-L-cysteine + a [protein]-L-lysine => an [E2 ubiquitin-conjugating enzyme]-L-cysteine + a [protein]-N6-monoubiquitinyl-L-lysine + H+ in the cytosol. RXN-19355, encoded by (S_promiscuus_M_contig4_12170_1) or (S_promiscuus_M_contig10_912_1) or (S_promiscuus_M_contig2_4986_1) or (S_promiscuus_M_contig33_10397_1) or (S_promiscuus_M_contig4_12376_1) or (S_promiscuus_M_contig18_4212_1) or (S_promiscuus_M_contig2_4985_1) or (S_promiscuus_M_contig2_5679_1) or (S_promiscuus_M_contig18_4332_1) or (S_promiscuus_M_contig28_8210_1) or (S_promiscuus_M_contig22_6546_1) or (S_promiscuus_M_contig16_3680_1) or (S_promiscuus_M_contig4_12376_1 and S_promiscuus_M_contig18_4212_1) or (S_promiscuus_M_contig2_5680_1).
- L-ascorbate [cytosol] + Fe3+ [extracellular] => monodehydroascorbate radical [cytosol] + Fe2+ [extracellular]. Fe(III):ascorbate oxidorectuctase (electron-translocating), encoded by (S_promiscuus_M_contig19_4381_1) or (S_promiscuus_M_contig19_4389_1).
- pseudouridine 5'-phosphate + H2O => pseudouridine + phosphate in the cytosol. RXN-15703, encoded by S_promiscuus_M_contig35_10941_1.
- S-adenosyl-L-methionine + a guanine1575 in 18S tRNA => S-adenosyl-L-homocysteine + an N7-methylguanine1575 in 18S rRNA in the cytosol. RXN-15842, encoded by (S_promiscuus_M_contig2_4985_1) or (S_promiscuus_M_contig8_17929_1) or (S_promiscuus_M_contig13_2572_1) or (S_promiscuus_M_contig2_4986_1).
- S-adenosyl-L-methionine + a cytosine2870 in 25S rRNA => a 5-methylcytosine2870 in 25S rRNA + H+ + S-adenosyl-L-homocysteine in the cytosol. RXN-15843, encoded by (S_promiscuus_M_contig27_7977_1) or (S_promiscuus_M_contig33_10420_1) or (S_promiscuus_M_contig7_17001_1) or (S_promiscuus_M_contig33_10381_1) or (S_promiscuus_M_contig33_10375_1).
- S-adenosyl-L-methionine + a cytosine2278 in 25S rRNA => S-adenosyl-L-homocysteine + a 5-methylcytosine2278 in 25S rRNA + H+ in the cytosol. RXN-15844, encoded by S_promiscuus_M_contig9_19018_1.
- S-adenosyl-L-methionine + a uracil2634 in 25S rRNA => S-adenosyl-L-homocysteine + an N3-methyluracil2634 in 25S rRNA + H+ in the cytosol. 16S rRNA (uracil1498-N3)-methyltransferase, encoded by (S_promiscuus_M_contig2_4719_1) or (S_promiscuus_M_contig4_12136_1) or (S_promiscuus_M_contig8_18335_1) or (S_promiscuus_M_contig1_448_1).
- L-allo-threonine + NADP+ => aminoacetone + CO2 + NADPH in the cytosol. RXN-16001, encoded by S_promiscuus_M_contig2_5681_1.
- UDP-α-D-galactose + 1-oleoyl-2-palmitoyl-sn-glycerol <=> 1-18:1-2-16:0-monogalactosyldiacylglycerol + UDP + H+ in the cytosol. RXN-16027, encoded by (S_promiscuus_M_contig7_17106_1) or (S_promiscuus_M_contig14_2677_1) or (S_promiscuus_M_contig8_18445_1) or (S_promiscuus_M_contig16_3728_1).
- a 2-acylglycerol => a 1-monoglyceride in the cytosol. RXN-1603, no gene assigned.
- a [glycerolipid]-palmitate + dioxygen + 2 a reduced ferredoxin [iron-sulfur] cluster + 2 H+ => a [glycerolipid]-(3E)-hexadec-3-enoate + 2 H2O + 2 an oxidized ferredoxin [iron-sulfur] cluster in the cytosol. RXN-16053, encoded by (S_promiscuus_M_contig49_14165_1) or (S_promiscuus_M_contig37_11345_1) or (S_promiscuus_M_contig29_8659_1).
- a [sulfatase]-L-cysteine + dioxygen + 2 a thiol => a [sulfatase]-3-oxo-L-alanine + hydrogen sulfide + H2O + a disulfide in the cytosol. RXN-16226, encoded by (S_promiscuus_M_contig8_18235_1) or (S_promiscuus_M_contig23_6761_1).
- a 1-phosphatidyl-1D-myo-inositol + H2O => a 1,2-diacyl-sn-glycerol + 1D-myo-inositol 1-monophosphate + H+ in the cytosol. RXN-16261, encoded by (S_promiscuus_M_contig36_11049_1) or (S_promiscuus_M_contig8_18426_1) or (S_promiscuus_M_contig13_2480_1) or (S_promiscuus_M_contig41_13092_1).
- ATP + a [mitogen-activated protein kinase]-L-tyrosine <=> a [mitogen-activated protein kinase] L-tyrosine phosphate + ADP + H+ in the cytosol. RXN-16317, encoded by (S_promiscuus_M_contig8_18416_1) or (S_promiscuus_M_contig2_4937_1) or (S_promiscuus_M_contig14_2792_1) or (S_promiscuus_M_contig8_18439_1) or (S_promiscuus_M_contig5_14939_1) or (S_promiscuus_M_contig29_8474_1) or (S_promiscuus_M_contig5_14370_1).
- 3-aci-nitropropanoate + dioxygen => 3-oxopropanoate + nitrite + Unspecified__45__Degradation__45__Products_c in the cytosol. RXN-16322, encoded by S_promiscuus_M_contig38_11551_1.
- biocytin + H2O => biotin + L-lysine in the cytosol. biotinidase, encoded by S_promiscuus_M_contig7_17558_1.
- L-lysine + acetyl phosphate => phosphate + H+ + N6-acetyl-L-lysine in the cytosol. lysine N-acetyltransferase activity, acting on acetyl phosphate as donor, encoded by (S_promiscuus_M_contig4_12074_1) or (S_promiscuus_M_contig38_11685_1 and S_promiscuus_M_contig38_11684_1) or (S_promiscuus_M_contig38_11685_1) or (S_promiscuus_M_contig5_14314_1) or (S_promiscuus_M_contig38_11684_1).
- palmitoleoyl-CoA + a [Wnt protein]-L-serine => CoA + a [Wnt protein]-O-palmitoleoyl-L-serine in the cytosol. RXN-16481, encoded by S_promiscuus_M_contig13_2184_1.
- an apo-[LYS2 L-2-aminoadipyl-carrier-protein] + CoA => adenosine 3',5'-bisphosphate + a holo-[LYS2 L-2-aminoadipyl-carrier-protein] + H+ in the cytosol. holo-[acyl-carrier-protein] synthase, encoded by S_promiscuus_M_contig3_9131_1.
- dolichyl diphosphooligosaccharide + a [protein]-L-asparagine <=> a dolichyl diphosphate + a [protein]-L-asparagine-[oligosaccharide] + H+ in the cytosol. dolichyl-diphosphooligosaccharide-protein glycotransferase, encoded by (S_promiscuus_M_contig11_1712_1) or (S_promiscuus_M_contig15_3148_1) or (S_promiscuus_M_contig23_6633_1) or (S_promiscuus_M_contig13_2266_1) or (S_promiscuus_M_contig25_7321_1) or (S_promiscuus_M_contig9_18749_1) or (S_promiscuus_M_contig11_1526_1) or (S_promiscuus_M_contig39_11896_1) or (S_promiscuus_M_contig7_17583_1) or (S_promiscuus_M_contig29_8481_1) or (S_promiscuus_M_contig23_6631_1).
- NADPH => 1,2-dihydro-β-NADP in the cytosol. RXN-16765, no gene assigned.
- a [lipoyl-carrier protein]-L-lysine + (R)-lipoate + ATP => a [lipoyl-carrier protein]-N6-[(R)-lipoyl]-L-lysine + AMP + diphosphate + H+ in the cytosol. RXN-17127, encoded by (S_promiscuus_M_contig17_3967_1) or (S_promiscuus_M_contig35_10964_1) or (S_promiscuus_M_contig35_10976_1 and S_promiscuus_M_contig35_10963_1 and S_promiscuus_M_contig35_10912_1) or (S_promiscuus_M_contig41_12978_1) or (S_promiscuus_M_contig35_10954_1 and S_promiscuus_M_contig35_10977_1 and S_promiscuus_M_contig35_10965_1) or (S_promiscuus_M_contig11_1364_1) or (S_promiscuus_M_contig1_216_1 and S_promiscuus_M_contig35_10911_1) or (S_promiscuus_M_contig16_3536_1 and S_promiscuus_M_contig14_2995_1) or (S_promiscuus_M_contig29_8482_1) or (S_promiscuus_M_contig35_10955_1 and S_promiscuus_M_contig35_10912_1 and S_promiscuus_M_contig35_10922_1 and S_promiscuus_M_contig35_10965_1 and S_promiscuus_M_contig35_10954_1 and S_promiscuus_M_contig11_1364_1 and S_promiscuus_M_contig35_10964_1 and S_promiscuus_M_contig1_216_1 and S_promiscuus_M_contig35_10963_1 and S_promiscuus_M_contig35_10913_1 and S_promiscuus_M_contig35_10976_1 and S_promiscuus_M_contig35_10977_1 and S_promiscuus_M_contig35_10911_1) or (S_promiscuus_M_contig35_10912_1 and S_promiscuus_M_contig35_10922_1 and S_promiscuus_M_contig11_1364_1 and S_promiscuus_M_contig35_10963_1 and S_promiscuus_M_contig35_10913_1 and S_promiscuus_M_contig35_10976_1) or (S_promiscuus_M_contig35_10955_1) or (S_promiscuus_M_contig16_3536_1 and S_promiscuus_M_contig17_3967_1 and S_promiscuus_M_contig14_2995_1) or (S_promiscuus_M_contig35_10966_1).
- a [protein]-Nπ-phospho-L-histidine + H2O => a [protein]-L-histidine + phosphate in the cytosol. RXN-17131, encoded by S_promiscuus_M_contig8_18381_1.
- a [protein]-L-histidine + S-adenosyl-L-methionine => S-adenosyl-L-homocysteine + a [protein] Nτ-methyl-histidine + H+ in the cytosol. S-adenosyl methionine:protein-histidine N-methyltransferase, encoded by S_promiscuus_M_contig5_14992_1.
- ATP + a [protein]-L-histidine => ADP + H+ + a [protein]-N-phospho-L-histidine in the cytosol. 2.7.13.3-RXN, encoded by (S_promiscuus_M_contig29_8586_1 and S_promiscuus_M_contig41_12937_1) or (S_promiscuus_M_contig7_17103_1) or (S_promiscuus_M_contig7_17102_1).
- a [protein]-N-phospho-L-histidine + H2O => a [protein]-L-histidine + phosphate in the cytosol. RXN-17133, encoded by S_promiscuus_M_contig8_18381_1.
- a [protein]-Nτ-phospho-L-histidine + H2O => a [protein]-L-histidine + phosphate in the cytosol. RXN-17132, encoded by S_promiscuus_M_contig8_18381_1.
- 3'-phosphoadenylyl-sulfate + a 1-O-alkyl-2-O-acyl-3-O-β-D-galactosyl-sn-glycerol => adenosine 3',5'-bisphosphate + a seminolipid + H+ in the cytosol. RXN-17203, encoded by (S_promiscuus_M_contig25_7267_1) or (S_promiscuus_M_contig12_1944_1) or (S_promiscuus_M_contig22_6396_1 and S_promiscuus_M_contig22_6389_1 and S_promiscuus_M_contig22_6388_1) or (S_promiscuus_M_contig9_18910_1) or (S_promiscuus_M_contig22_6395_1) or (S_promiscuus_M_contig9_18910_1 and S_promiscuus_M_contig23_6634_1) or (S_promiscuus_M_contig22_6395_1 and S_promiscuus_M_contig22_6396_1 and S_promiscuus_M_contig25_7267_1 and S_promiscuus_M_contig22_6388_1 and S_promiscuus_M_contig22_6389_1).
- geranylgeranyl bacteriochlorophyllide a + 3 NADPH + 3 H+ => bacteriochlorophyll a + 3 NADP+ in the cytosol. RXN-17426, encoded by S_promiscuus_M_contig27_8004_1.
- geranylgeranyl bacteriopheophytin + 3 NADPH + 3 H+ => bacteriopheophytin a + 3 NADP+ in the cytosol. RXN-17427, encoded by S_promiscuus_M_contig27_8004_1.
- geranylgeranyl chlorophyll a + 3 NADPH + 3 H+ => chlorophyll a + 3 NADP+ in the cytosol. RXN-17428, encoded by S_promiscuus_M_contig27_8004_1.
- geranylgeranyl bacteriochlorophyllide b + 3 NADPH + 3 H+ => bacteriochlorophyll b + 3 NADP+ in the cytosol. RXN-17483, encoded by S_promiscuus_M_contig27_8004_1.
- dioxygen + H2O + glyoxal => glyoxylate + hydrogen peroxide + H+ in the cytosol. RXN-17511, encoded by (S_promiscuus_M_contig9_19092_1 and S_promiscuus_M_contig29_8390_1) or (S_promiscuus_M_contig15_3120_1) or (S_promiscuus_M_contig14_2882_1 and S_promiscuus_M_contig43_13306_1) or (S_promiscuus_M_contig29_8461_1) or (S_promiscuus_M_contig36_11121_1) or (S_promiscuus_M_contig14_2705_1 and S_promiscuus_M_contig14_2882_1 and S_promiscuus_M_contig3_8796_1 and S_promiscuus_M_contig14_2885_1 and S_promiscuus_M_contig14_2701_1 and S_promiscuus_M_contig43_13306_1 and S_promiscuus_M_contig14_2702_1 and S_promiscuus_M_contig14_2698_1 and S_promiscuus_M_contig14_2707_1 and S_promiscuus_M_contig9_19092_1 and S_promiscuus_M_contig29_8390_1 and S_promiscuus_M_contig14_2692_1) or (S_promiscuus_M_contig11_1757_1) or (S_promiscuus_M_contig45_13635_1) or (S_promiscuus_M_contig49_14161_1) or (S_promiscuus_M_contig14_2704_1) or (S_promiscuus_M_contig14_2706_1).
- a protein that ends with a CaaX sequence + (2E,6E)-farnesyl diphosphate => a farnesylated protein that ends with a CaaX sequence + diphosphate in the cytosol. RXN-17573, encoded by (S_promiscuus_M_contig7_17177_1) or (S_promiscuus_M_contig9_18630_1) or (S_promiscuus_M_contig2_5465_1).
- a farnesylated protein that ends with a CaaX sequence + H2O => a [protein] C-terminal S-farnesyl-L-cysteine + a tripeptide in the cytosol. Ste24 endopeptidase, encoded by (S_promiscuus_M_contig4_12304_1) or (S_promiscuus_M_contig8_18205_1).
- S-adenosyl-L-methionine + a [protein] C-terminal S-farnesyl-L-cysteine => a [protein] C-terminal S-farnesyl-L-cysteine methyl ester + S-adenosyl-L-homocysteine in the cytosol. 2.1.1.100-RXN, encoded by S_promiscuus_M_contig24_7044_1.
- 2-hydroxy-2-methylpropanenitrile + 2 H2O <=> 2-hydroxy-2-methylpropanoate + ammonium in the cytosol. RXN-17607, encoded by (S_promiscuus_M_contig16_3429_1) or (S_promiscuus_M_contig36_11273_1).
- hydroxyacetone + dioxygen + a reduced [NADPH-hemoprotein reductase] => methylglyoxal + 2 H2O + an oxidized [NADPH-hemoprotein reductase] in the cytosol. RXN-17627, encoded by (S_promiscuus_M_contig36_11139_1 and S_promiscuus_M_contig36_11141_1) or (S_promiscuus_M_contig53_15394_1) or (S_promiscuus_M_contig32_10307_1) or (S_promiscuus_M_contig26_7655_1) or (S_promiscuus_M_contig24_7175_1 and S_promiscuus_M_contig24_7179_1) or (S_promiscuus_M_contig26_7653_1) or (S_promiscuus_M_contig24_7178_1) or (S_promiscuus_M_contig24_7175_1 and S_promiscuus_M_contig24_7179_1 and S_promiscuus_M_contig24_7177_1) or (S_promiscuus_M_contig24_7176_1).
- methylglyoxal + H2O => (R)-lactate + H+ in the cytosol. glyoxalase III, encoded by S_promiscuus_M_contig2_5342_1.
- methylglyoxal + dioxygen + H2O => pyruvate + hydrogen peroxide + H+ in the cytosol. RXN-17510, encoded by (S_promiscuus_M_contig9_19092_1 and S_promiscuus_M_contig29_8390_1) or (S_promiscuus_M_contig15_3120_1) or (S_promiscuus_M_contig14_2882_1 and S_promiscuus_M_contig43_13306_1) or (S_promiscuus_M_contig29_8461_1) or (S_promiscuus_M_contig36_11121_1) or (S_promiscuus_M_contig14_2705_1 and S_promiscuus_M_contig14_2882_1 and S_promiscuus_M_contig3_8796_1 and S_promiscuus_M_contig14_2885_1 and S_promiscuus_M_contig14_2701_1 and S_promiscuus_M_contig43_13306_1 and S_promiscuus_M_contig14_2702_1 and S_promiscuus_M_contig14_2698_1 and S_promiscuus_M_contig14_2707_1 and S_promiscuus_M_contig9_19092_1 and S_promiscuus_M_contig29_8390_1 and S_promiscuus_M_contig14_2692_1) or (S_promiscuus_M_contig11_1757_1) or (S_promiscuus_M_contig45_13635_1) or (S_promiscuus_M_contig49_14161_1) or (S_promiscuus_M_contig14_2704_1) or (S_promiscuus_M_contig14_2706_1).
- methylglyoxal + a [protein]-L-arginine => an Nω-(1-hydroxy-2-oxopropyl)-[protein]-L-arginine in the cytosol. RXN-17629, no gene assigned.
- H2O + an Nω-(1-hydroxy-2-oxopropyl)-[protein]-L-arginine => a [protein]-L-arginine + (R)-lactate + H+ in the cytosol. RXN-17630, encoded by S_promiscuus_M_contig2_5342_1.
- a [protein]-L-arginine + NAD+ => a protein-Nω-(ADP-D-ribosyl)-L-arginine + nicotinamide + H+ in the cytosol. ADP-ribosyltransferase, encoded by S_promiscuus_M_contig18_4130_1.
- an ADP-D-ribosyl acceptor + NAD+ <=> an ADP-D-ribosyl acceptor + nicotinamide + H+ in the cytosol. NAD+:poly(adenosine diphosphate D-ribose)ADP-D-ribosyltransferase, encoded by (S_promiscuus_M_contig7_17558_1) or (S_promiscuus_M_contig21_6169_1) or (S_promiscuus_M_contig39_11970_1) or (S_promiscuus_M_contig2_4722_1) or (S_promiscuus_M_contig71_17640_1) or (S_promiscuus_M_contig6_16609_1) or (S_promiscuus_M_contig3_8886_1) or (S_promiscuus_M_contig28_8107_1) or (S_promiscuus_M_contig5_14978_1) or (S_promiscuus_M_contig18_4130_1) or (S_promiscuus_M_contig6_16498_1).
- S-adenosyl-L-methionine + nicotinamide => S-adenosyl-L-homocysteine + 1-methylnicotinamide in the cytosol. S-Adenosyl-L-methionine:nicotinamide N-methyltransferase, encoded by (S_promiscuus_M_contig28_8184_1) or (S_promiscuus_M_contig33_10495_1) or (S_promiscuus_M_contig56_15713_1) or (S_promiscuus_M_contig13_2417_1 and S_promiscuus_M_contig13_2418_1).
- 2 S-adenosyl-L-methionine + a [protein]-L-arginine => 2 S-adenosyl-L-homocysteine + a [protein]-Nω,N'ω-dimethyl-L-arginine + 2 H+ in the cytosol. RXN-17120, encoded by (S_promiscuus_M_contig45_13742_1) or (S_promiscuus_M_contig9_19057_1) or (S_promiscuus_M_contig4_12069_1) or (S_promiscuus_M_contig26_7565_1) or (S_promiscuus_M_contig5_14700_1) or (S_promiscuus_M_contig4_12070_1) or (S_promiscuus_M_contig23_6886_1).
- 2 S-adenosyl-L-methionine + a [protein]-L-arginine => 2 S-adenosyl-L-homocysteine + a [protein]-Nω,Nω-dimethyl-L-arginine + 2 H+ in the cytosol. RXN-17121, encoded by (S_promiscuus_M_contig45_13636_1) or (S_promiscuus_M_contig13_2366_1) or (S_promiscuus_M_contig3_9348_1) or (S_promiscuus_M_contig14_2947_1) or (S_promiscuus_M_contig2_5571_1) or (S_promiscuus_M_contig4_12070_1) or (S_promiscuus_M_contig4_12069_1) or (S_promiscuus_M_contig49_14139_1) or (S_promiscuus_M_contig13_2419_1) or (S_promiscuus_M_contig20_5733_1) or (S_promiscuus_M_contig49_14139_1 and S_promiscuus_M_contig13_2366_1) or (S_promiscuus_M_contig33_10441_1).
- an Nω-(1-hydroxy-2-oxopropyl)-[protein]-L-arginine => a [protein]-L-lysine-N-2-(4,5-dihydro-4-methyl-1H-imidazol-4,5-diol) + H+ in the cytosol. RXN-17635, no gene assigned.
- a [protein]-L-lysine-N-2-(4,5-dihydro-4-methyl-1H-imidazol-4,5-diol) => a [protein]-L-lysine-N-2-(4,5-dihydro-4-methyl-1H-imidazol-5-one) + H2O in the cytosol. RXN-17636, no gene assigned.
- methylglyoxal + a [protein]-L-cysteine => an S-(1-hydroxy-2-oxopropyl)-[protein]-L-cysteine in the cytosol. RXN-17633, no gene assigned.
- an S-(1-hydroxy-2-oxopropyl)-[protein]-L-cysteine + H2O => a [protein]-L-cysteine + (R)-lactate + H+ in the cytosol. RXN-17634, encoded by S_promiscuus_M_contig2_5342_1.
- an O6-methylguanine in DNA + a [protein]-L-cysteine => a guanine in DNA + a [protein]-S-methyl-L-cysteine in the cytosol. 6-O-methylguanine-DNA methyltransferase, encoded by S_promiscuus_M_contig8_17937_1.
- palmitoyl-CoA + a [protein]-L-cysteine => a [protein]-S-palmitoyl-L-cysteine + CoA in the cytosol. RXN-14554, encoded by (S_promiscuus_M_contig5_14490_1) or (S_promiscuus_M_contig22_6507_1) or (S_promiscuus_M_contig21_6250_1) or (S_promiscuus_M_contig26_7542_1) or (S_promiscuus_M_contig18_4160_1) or (S_promiscuus_M_contig16_3666_1) or (S_promiscuus_M_contig7_17053_1) or (S_promiscuus_M_contig20_5782_1) or (S_promiscuus_M_contig11_1594_1) or (S_promiscuus_M_contig2_5659_1) or (S_promiscuus_M_contig45_13621_1).
- an O4-methylthymine in DNA + a [protein]-L-cysteine => a thymine in DNA + a [protein]-S-methyl-L-cysteine in the cytosol. RXN-17824, encoded by S_promiscuus_M_contig8_17937_1.
- p-nitrophenyl-α-D-galactopyranoside + H2O => Galactose + 4-nitrophenol + H+ in the cytosol. alpha-galactosidase, encoded by (S_promiscuus_M_contig14_3080_1) or (S_promiscuus_M_contig6_16364_1).
- a [DNA]-(3')-diphospho-(5')-guanosine + H2O => a [DNA]-nucleotide-3'-phosphate + GMP + 2 H+ in the cytosol. RXN-17912, encoded by (S_promiscuus_M_contig1_407_1) or (S_promiscuus_M_contig12_1949_1) or (S_promiscuus_M_contig12_1952_1).
- an adenosine-5'-diphospho-5'-[DNA] + H2O => AMP + a 5'-phospho-[DNA] + 2 H+ in the cytosol. RXN-17913, encoded by (S_promiscuus_M_contig1_407_1) or (S_promiscuus_M_contig12_1949_1) or (S_promiscuus_M_contig12_1952_1).
- an adenosine-5'-diphospho-5'-(ribonucleotide)-[DNA] + H2O => AMP + a 5'-phospho-(ribonucleotide)-[DNA] + 2 H+ in the cytosol. RXN-17914, encoded by (S_promiscuus_M_contig1_407_1) or (S_promiscuus_M_contig12_1949_1) or (S_promiscuus_M_contig12_1952_1).
- guaosine-5'-diphospho-5'-[DNA] + H2O => GMP + a 5'-phospho-[DNA] + 2 H+ in the cytosol. RXN-17915, encoded by (S_promiscuus_M_contig1_407_1) or (S_promiscuus_M_contig12_1949_1) or (S_promiscuus_M_contig12_1952_1).
- diphosphate + ADP-D-ribose => ATP + D-ribose 5-phosphate + H+ in the cytosol. RXN-17997, encoded by S_promiscuus_M_contig23_6666_1.
- carbonic acid <=> hydrogencarbonate + H+ in the cytosol. RXN-18031, no gene assigned.
- hydrogencarbonate <=> carbonate + H+ in the cytosol. RXN-18032, no gene assigned.
- 2 ATP + hydrogencarbonate + ammonia => 2 ADP + phosphate + carbamoyl phosphate + H+ in the cytosol. rxn07456, encoded by (S_promiscuus_M_contig9_19091_1) or (S_promiscuus_M_contig22_6524_1).
- carbamoyl phosphate => cyanate + phosphate + H+ in the cytosol. RXN-17753, no gene assigned.
- a 2-[(ω-methylsulfanyl)alkyl]malate <=> a 3-[(ω-methylsulfanyl)alkyl]malate in the cytosol. RXN-18196, encoded by S_promiscuus_M_contig5_14983_1.
- 3-ethyl-2-oxosuccinate + H+ => 2-oxovalerate + CO2 in the cytosol. RXN-18211, no gene assigned.
- L-djenkolate + H2O => S-(sulfanylmethyl)-L-cysteine + pyruvate + ammonium in the cytosol. RXN-18212, encoded by (S_promiscuus_M_contig49_14167_1) or (S_promiscuus_M_contig1_392_1) or (S_promiscuus_M_contig10_860_1) or (S_promiscuus_M_contig2_5083_1).
- 3-phenylpropionitrile + 2 H2O => 3-phenylpropanoate + ammonium in the cytosol. RXN-18229, encoded by (S_promiscuus_M_contig16_3429_1) or (S_promiscuus_M_contig36_11273_1).
- UDP-α-D-galactose + an N-acetyl-α-D-galactosaminide => a type 3 histo-blood group antigen precursor disaccharide + UDP + H+ in the cytosol. RXN-18266, encoded by (S_promiscuus_M_contig4_12044_1) or (S_promiscuus_M_contig9_18859_1) or (S_promiscuus_M_contig9_18857_1) or (S_promiscuus_M_contig9_18859_1 and S_promiscuus_M_contig9_18858_1 and S_promiscuus_M_contig9_18857_1).
- CMP-N-acetyl-β-neuraminate + a type 3 histo-blood group antigen precursor disaccharide => H+ + an N-acetyl-α-neuraminyl-(2->3)-β-D-galactosyl-(1->3)-N-acetyl-α-D-galactosaminyl-R + CMP in the cytosol. CMP-N-acetylneuraminate:glycano-1,3-(N-acetyl-alpha-D-galactosaminyl)-glycoprotein alpha-2,6-N-acetylneuraminyltransferase, encoded by S_promiscuus_M_contig4_12144_1.
- a folate + NADPH + H+ => a 7,8-dihydrofolate + NADP+ in the cytosol. RXN-18357, encoded by (S_promiscuus_M_contig13_2392_1) or (S_promiscuus_M_contig5_14627_1) or (S_promiscuus_M_contig15_3207_1).
- (2Z,4Z)-2-chloro-3-hydroxyhexa-2,4-dienedioate <=> 5-chloromaleylacetate in the cytosol. RXN-18364, no gene assigned.
- hexanoyl-CoA + L-carnitine => O-hexanoyl-L-carnitine + CoA in the cytosol. RXN-18369, encoded by S_promiscuus_M_contig85_18582_1.
- myristoyl-CoA + L-carnitine <=> O-myristoyl-L-carnitine + CoA in the cytosol. RXN-18370, encoded by (S_promiscuus_M_contig1_354_1) or (S_promiscuus_M_contig9_18945_1) or (S_promiscuus_M_contig6_15961_1).
- decanoyl-CoA + L-carnitine <=> O-decanoyl-L-carnitine + CoA in the cytosol. RXN-18371, encoded by (S_promiscuus_M_contig1_354_1) or (S_promiscuus_M_contig9_18945_1) or (S_promiscuus_M_contig6_15961_1).
- L-carnitine + stearoyl-CoA <=> O-stearoyl-L-carnitine + CoA in the cytosol. RXN-18372, encoded by (S_promiscuus_M_contig9_18945_1) or (S_promiscuus_M_contig1_354_1) or (S_promiscuus_M_contig6_15961_1).
- lauroyl-CoA + L-carnitine <=> O-lauroyl-L-carnitine + CoA in the cytosol. RXN-18373, encoded by (S_promiscuus_M_contig1_354_1) or (S_promiscuus_M_contig9_18945_1) or (S_promiscuus_M_contig6_15961_1).
- a 7,8-dihydro-8-oxoguanine in DNA + H2O => 7,8-dihydro-8-oxoguanine + a 5'-phospho-[DNA] + a [DNA]-nucleotide-3'-phosphate + 4-oxo-2-pentenal + 2 H+ in the cytosol. oxidized purine nucleobase lesion DNA N-glycosylase, encoded by (S_promiscuus_M_contig2_5097_1) or (S_promiscuus_M_contig48_14019_1) or (S_promiscuus_M_contig8_18206_1) or (S_promiscuus_M_contig23_6911_1).
- roseoflavin + ATP => roseoflavin 5'-phosphate + ADP + H+ in the cytosol. RXN-18510, encoded by (S_promiscuus_M_contig9_18790_1) or (S_promiscuus_M_contig6_16049_1).
- roseoflavin 5'-phosphate + ATP + H+ => roseoflavin adenine dinucleotide + diphosphate in the cytosol. FMN adenylyltransferase, encoded by (S_promiscuus_M_contig22_6578_1) or (S_promiscuus_M_contig2_5186_1) or (S_promiscuus_M_contig6_16049_1).
- Man8(GlcNAc)2-[protein] (isomer 8A1,2,3B1,3) + 3 H2O => Man5(GlcNAc)2-[protein] (isomer 5A1,2) + 3 β-D-mannopyranose in the cytosol. RXN-18910, encoded by (S_promiscuus_M_contig23_6852_1) or (S_promiscuus_M_contig9_18629_1) or (S_promiscuus_M_contig29_8587_1) or (S_promiscuus_M_contig5_14619_1) or (S_promiscuus_M_contig11_1688_1) or (S_promiscuus_M_contig7_17288_1) or (S_promiscuus_M_contig40_12783_1) or (S_promiscuus_M_contig26_7776_1) or (S_promiscuus_M_contig25_7235_1) or (S_promiscuus_M_contig8_18222_1) or (S_promiscuus_M_contig60_16658_1).
- Man9GlcNAc2-[protein] (isomer 9A1,2,3B1,2,3) + 4 H2O => Man5(GlcNAc)2-[protein] (isomer 5A1,2) + 4 β-D-mannopyranose in the cytosol. RXN-18911, encoded by (S_promiscuus_M_contig23_6852_1) or (S_promiscuus_M_contig9_18629_1) or (S_promiscuus_M_contig29_8587_1) or (S_promiscuus_M_contig5_14619_1) or (S_promiscuus_M_contig11_1688_1) or (S_promiscuus_M_contig7_17288_1) or (S_promiscuus_M_contig40_12783_1) or (S_promiscuus_M_contig26_7776_1) or (S_promiscuus_M_contig25_7235_1) or (S_promiscuus_M_contig8_18222_1) or (S_promiscuus_M_contig60_16658_1).
- Man9GlcNAc2-[protein] (isomer 9A1,2,3B1,2,3) + H2O => a [protein]-L-aspartate + α-D-Man-(1→2)-α-D-Man-(1→2)-α-D-Man-(1→3)-[α-D-Man-(1→2)-α-D-Man-(1→3)-[α-D-Man-(1→2)-α-D-Man-(1→6)]-α-D-Man-(1→6)]-β-D-Man-(1→4)-β-D-GlcNAc-(1→4)-α-D-glucosaminylamine in the cytosol. RXN-18912, encoded by (S_promiscuus_M_contig10_1055_1) or (S_promiscuus_M_contig23_6866_1) or (S_promiscuus_M_contig59_15882_1) or (S_promiscuus_M_contig5_14818_1).
- an S-prenyl-L-cysteine + dioxygen + H2O => a polyprenal + hydrogen peroxide + L-cysteine in the cytosol. RXN-18932, encoded by S_promiscuus_M_contig5_14849_1.
- benzo[a]pyrene-4,5-oxide + H2O => (4R,5R)-benzo[a]pyrene-trans-4,5-dihydrodiol in the cytosol. RXN-18933, encoded by (S_promiscuus_M_contig5_14572_1) or (S_promiscuus_M_contig5_14571_1) or (S_promiscuus_M_contig5_14571_1 and S_promiscuus_M_contig5_14572_1).
- H2O + styrene oxide => (1S)-1-phenylethane-1,2-diol in the cytosol. RXN-18934, encoded by (S_promiscuus_M_contig5_14572_1) or (S_promiscuus_M_contig5_14571_1) or (S_promiscuus_M_contig5_14571_1 and S_promiscuus_M_contig5_14572_1).
- H2O + AZD1979 => M1 in the cytosol. RXN-18936, encoded by (S_promiscuus_M_contig5_14571_1 and S_promiscuus_M_contig5_14572_1) or (S_promiscuus_M_contig5_14571_1) or (S_promiscuus_M_contig5_14572_1).
- a thymine-thymine (6-4) photoproduct in DNA + hν => two adjacent thymidines in DNA in the cytosol. RXN-19239, encoded by S_promiscuus_M_contig33_10475_1.
- a thymine-cytidine (6-4) photoproduct in DNA + hν => adjacent thymidine-2'-deoxycytidine in DNA in the cytosol. RXN-19240, encoded by S_promiscuus_M_contig33_10475_1.
- a cytosine-cytosine (6-4) photoproduct in DNA + hν => two adjacent 2'-deoxycytidines in DNA in the cytosol. RXN-19241, encoded by S_promiscuus_M_contig33_10475_1.
- {[4-({1-[5-(4-methoxyphenyl)-1,3,4-oxadiazole-2-carbonyl]azetidin-3-yl}oxy)phenyl]methyl}(methyl)[(3-methyloxetan-3-yl)methyl]amine + H2O => 2-[({[4-({1-[5-(4-methoxyphenyl)-1,3,4-oxadiazole-2-yl}oxy)phenyl]methyl}(methyl)amino)methyl]-2-methylpropane-1,3-diol in the cytosol. RXN-19328, encoded by (S_promiscuus_M_contig5_14571_1 and S_promiscuus_M_contig5_14572_1) or (S_promiscuus_M_contig5_14571_1) or (S_promiscuus_M_contig5_14572_1).
- 2 ATP + 2 cob(II)alamin + a [reduced flavoprotein] => 2 adenosylcobalamin + 2 triphosphate + an [oxidized flavoprotein] + 2 H+ in the cytosol. RXN-19335, encoded by S_promiscuus_M_contig3_8711_1.
- 2 ATP + 2 cob(II)yrinate a,c-diamide + a [reduced flavoprotein] => 2 adenosyl-cob(III)yrinate a,c-diamide + 2 triphosphate + an [oxidized flavoprotein] + 2 H+ in the cytosol. RXN-19339, encoded by S_promiscuus_M_contig3_8711_1.
- 1-(4-methoxyphenyl)-N-methyl-N-[(3-methyloxetan-3-yl)methyl]methanamine + H2O => 2-{[(4-methoxybenzyl)(methyl)amino]methyl}-2-methylpropane-1,3-diol in the cytosol. RXN-19352, encoded by (S_promiscuus_M_contig5_14572_1) or (S_promiscuus_M_contig5_14571_1) or (S_promiscuus_M_contig5_14571_1 and S_promiscuus_M_contig5_14572_1).
- 2 ATP + 2 cob(II)alamin-[CblC-CblD complex] + a [reduced flavoprotein] + 2 an apo-["base-off/His-on" B12-enzyme] => 2 a holo-["base-off/His-on" B12-enzyme] + 2 triphosphate + an [oxidized flavoprotein] + 2 a [cyanocobalamin reductase CblC] + 2 a [cobalamin trafficking protein CblD] in the cytosol. RXN-19368, encoded by S_promiscuus_M_contig3_8711_1.
- 2 ATP + 2 cob(II)alamin-[CblC-CblD complex] + a [reduced flavoprotein] + 2 an apo-methylmalonyl-CoA mutase => 2 triphosphate + 2 adenosylcobalamin-[methylmalonyl-CoA mutase] + an [oxidized flavoprotein] + 2 a [cyanocobalamin reductase CblC] + 2 a [cobalamin trafficking protein CblD] in the cytosol. RXN-19369, encoded by S_promiscuus_M_contig3_8711_1.
- amphetamine + dioxygen + NADPH => N-(1-phenylpropan-2-yl)hydroxylamine + H2O + NADP+ in the cytosol. RXN-19391, encoded by (S_promiscuus_M_contig2_5028_1) or (S_promiscuus_M_contig10_1160_1) or (S_promiscuus_M_contig13_2550_1) or (S_promiscuus_M_contig3_9383_1 and S_promiscuus_M_contig3_9385_1 and S_promiscuus_M_contig3_9382_1).
- N-(1-phenylpropan-2-yl)hydroxylamine + dioxygen + NADPH + H+ => (E)-N-(1-phenylpropan-2-ylidene)hydroxylamine + 2 H2O + NADP+ in the cytosol. RXN-19392, encoded by (S_promiscuus_M_contig2_5028_1) or (S_promiscuus_M_contig10_1160_1) or (S_promiscuus_M_contig13_2550_1) or (S_promiscuus_M_contig3_9383_1 and S_promiscuus_M_contig3_9385_1 and S_promiscuus_M_contig3_9382_1).
- methamphetamine + dioxygen + NADPH => N-methyl-N-[(2S)-1-phenylpropan-2-yl]hydroxylamine + H2O + NADP+ in the cytosol. RXN-19393, encoded by (S_promiscuus_M_contig2_5028_1) or (S_promiscuus_M_contig3_9383_1 and S_promiscuus_M_contig3_9385_1 and S_promiscuus_M_contig3_9382_1) or (S_promiscuus_M_contig10_1160_1) or (S_promiscuus_M_contig13_2550_1).
- N-methyl-N-[(2S)-1-phenylpropan-2-yl]hydroxylamine + dioxygen + NADPH + H+ => (Z)-methyl(oxido)(1-phenylpropan-2-ylidene)azanium + 2 H2O + NADP+ in the cytosol. RXN-19394, encoded by (S_promiscuus_M_contig2_5028_1) or (S_promiscuus_M_contig10_1160_1) or (S_promiscuus_M_contig13_2550_1) or (S_promiscuus_M_contig3_9383_1 and S_promiscuus_M_contig3_9385_1 and S_promiscuus_M_contig3_9382_1).
- an apo [peptidyl-carrier protein] + CoA => adenosine 3',5'-bisphosphate + a holo [peptidyl-carrier protein] + H+ in the cytosol. holo-[acyl-carrier-protein] synthase, encoded by S_promiscuus_M_contig3_9131_1.
- cyclic ADP-ribose + H2O => 1-(5-phospho-β-D-ribosyl)-AMP + 3 H+ in the cytosol. RXN-19504, encoded by S_promiscuus_M_contig11_1496_1.
- felinine + H2O => 3-methyl-3-sulfanylbutan-1-ol + pyruvate + ammonium in the cytosol. RXN-19547, encoded by (S_promiscuus_M_contig49_14167_1) or (S_promiscuus_M_contig1_392_1) or (S_promiscuus_M_contig10_860_1) or (S_promiscuus_M_contig2_5083_1).
- S-(1-hydroxyhexan-3-yl)-L-cysteine + H2O => 3-sulfanylhexan-1-ol + pyruvate + ammonium in the cytosol. RXN-19550, encoded by (S_promiscuus_M_contig49_14167_1) or (S_promiscuus_M_contig1_392_1) or (S_promiscuus_M_contig10_860_1) or (S_promiscuus_M_contig2_5083_1).
- S-(4-hydroxy-3-methylbutan-2-yl)-L-cysteine + H2O => 2-methyl-3-sulfanylbutan-1-ol + pyruvate + ammonium in the cytosol. RXN-19552, encoded by (S_promiscuus_M_contig49_14167_1) or (S_promiscuus_M_contig1_392_1) or (S_promiscuus_M_contig10_860_1) or (S_promiscuus_M_contig2_5083_1).
- S-(5-hydroxypentan-3-yl)-L-cysteine + H2O => 3-sulfanylpentan-1-ol + pyruvate + ammonium in the cytosol. RXN-19554, encoded by (S_promiscuus_M_contig49_14167_1) or (S_promiscuus_M_contig1_392_1) or (S_promiscuus_M_contig10_860_1) or (S_promiscuus_M_contig2_5083_1).
- S-(4-hydroxy-2-methylpentan-2-yl)-L-cysteine + H2O => 4-methyl-4-sulfanylpentan-2-ol + ammonium + pyruvate in the cytosol. RXN-19556, encoded by (S_promiscuus_M_contig1_392_1) or (S_promiscuus_M_contig10_860_1) or (S_promiscuus_M_contig49_14167_1) or (S_promiscuus_M_contig2_5083_1).
- S-(4-oxo-2-methylpentan-2-yl)-L-cysteine + H2O => pyruvate + ammonium + 4-methyl-4-sulfanylpentan-2-one in the cytosol. RXN-19558, encoded by (S_promiscuus_M_contig49_14167_1) or (S_promiscuus_M_contig1_392_1) or (S_promiscuus_M_contig10_860_1) or (S_promiscuus_M_contig2_5083_1).
- S-benzyl-L-cysteine + H2O => benzyl thiol + pyruvate + ammonium in the cytosol. RXN-19560, encoded by (S_promiscuus_M_contig1_392_1) or (S_promiscuus_M_contig10_860_1) or (S_promiscuus_M_contig49_14167_1) or (S_promiscuus_M_contig2_5083_1).
- S-ethyl-L-cysteine + H2O => ethanethiol + pyruvate + ammonium in the cytosol. RXN-19562, encoded by (S_promiscuus_M_contig1_392_1) or (S_promiscuus_M_contig10_860_1) or (S_promiscuus_M_contig49_14167_1) or (S_promiscuus_M_contig2_5083_1).
- S-fenclorimyl-L-cysteine + H2O => 6-chloro-2-phenyl-4-sulfanylpyrimidine + pyruvate + ammonium in the cytosol. RXN-19583, encoded by (S_promiscuus_M_contig49_14167_1) or (S_promiscuus_M_contig1_392_1) or (S_promiscuus_M_contig10_860_1) or (S_promiscuus_M_contig2_5083_1).
- 2,2-dichloroacetate + H2O => 2 chloride + 2 H+ + glyoxylate in the cytosol. RXN-19609, encoded by (S_promiscuus_M_contig48_14005_1) or (S_promiscuus_M_contig1_514_1) or (S_promiscuus_M_contig29_8477_1) or (S_promiscuus_M_contig2_5564_1) or (S_promiscuus_M_contig1_228_1) or (S_promiscuus_M_contig35_10804_1) or (S_promiscuus_M_contig15_3378_1) or (S_promiscuus_M_contig20_5901_1) or (S_promiscuus_M_contig3_8968_1 and S_promiscuus_M_contig3_8967_1 and S_promiscuus_M_contig3_8969_1) or (S_promiscuus_M_contig30_9638_1) or (S_promiscuus_M_contig60_16654_1) or (S_promiscuus_M_contig25_7252_1) or (S_promiscuus_M_contig33_10551_1) or (S_promiscuus_M_contig6_16335_1) or (S_promiscuus_M_contig8_18470_1) or (S_promiscuus_M_contig8_18150_1) or (S_promiscuus_M_contig9_19096_1 and S_promiscuus_M_contig9_19097_1) or (S_promiscuus_M_contig29_8400_1) or (S_promiscuus_M_contig62_16752_1) or (S_promiscuus_M_contig10_943_1) or (S_promiscuus_M_contig3_8967_1 and S_promiscuus_M_contig3_9360_1 and S_promiscuus_M_contig3_8968_1 and S_promiscuus_M_contig3_8969_1 and S_promiscuus_M_contig3_9362_1 and S_promiscuus_M_contig3_9359_1) or (S_promiscuus_M_contig3_9360_1 and S_promiscuus_M_contig3_9362_1 and S_promiscuus_M_contig3_9359_1) or (S_promiscuus_M_contig45_13683_1) or (S_promiscuus_M_contig43_13389_1) or (S_promiscuus_M_contig3_9105_1).
- a glycyl-[tRNAAla] + H2O => glycine + a tRNAAla + H+ in the cytosol. D-aminoacyl-tRNA deacylase, encoded by (S_promiscuus_M_contig19_4462_1) or (S_promiscuus_M_contig13_2135_1 and S_promiscuus_M_contig1_733_1) or (S_promiscuus_M_contig1_733_1).
- a D-tyrosyl-[tRNATyr] + H2O => D-tyrosine + a tRNATyr + H+ in the cytosol. D-aminoacyl-tRNA deacylase, encoded by (S_promiscuus_M_contig13_2135_1 and S_promiscuus_M_contig1_733_1) or (S_promiscuus_M_contig19_4462_1) or (S_promiscuus_M_contig1_733_1).
- a D-aspartyl-[tRNAasp] + H2O => D-aspartate + tRNAasp + H+ in the cytosol. D-aminoacyl-tRNA deacylase, encoded by (S_promiscuus_M_contig13_2135_1 and S_promiscuus_M_contig1_733_1) or (S_promiscuus_M_contig19_4462_1) or (S_promiscuus_M_contig1_733_1).
- a D-tryptophanyl-[tRNATrp] + H2O => H+ + D-tryptophan + a tRNATrp in the cytosol. D-aminoacyl-tRNA deacylase, encoded by (S_promiscuus_M_contig13_2135_1 and S_promiscuus_M_contig1_733_1) or (S_promiscuus_M_contig19_4462_1) or (S_promiscuus_M_contig1_733_1).
- D-tryptophan + dioxygen => N-formyl-D-kynurenine in the cytosol. D-tryptophan:oxygen 2,3-oxidoreductase (decyclizing), encoded by S_promiscuus_M_contig45_13720_1.
- (S)-malate + NAD+ => pyruvate + CO2 + NADH in the cytosol. malate dehydrogenase (decarboxylating) (NAD+), encoded by (S_promiscuus_M_contig2_4799_1) or (S_promiscuus_M_contig24_7197_1).
- an α(1,5)-L-arabinan with α(1,2) and α(1,3) branching + H2O => an α(1,5)-L-arabinan with α(1,3) branching + α-L-arabinofuranose in the cytosol. RXN-19758, encoded by S_promiscuus_M_contig71_17642_1.
- an α(1,5)-L-arabinan with α(1,3) branching + H2O => an α(1,5)-L-arabinan + α-L-arabinofuranose in the cytosol. RXN-19757, encoded by S_promiscuus_M_contig71_17642_1.
- an α(1,5)-L-arabinan + H2O => α-L-arabinofuranose + an α(1,5)-L-arabinan in the cytosol. alpha-L-arabinan arabinofuranohydrolase, encoded by S_promiscuus_M_contig71_17642_1.
- p-nitrophenyl-β-D-galactoside + H2O => 4-nitrophenol + Galactose + H+ in the cytosol. beta-galactosidase, encoded by (S_promiscuus_M_contig3_9449_1) or (S_promiscuus_M_contig1_375_1) or (S_promiscuus_M_contig5_14283_1) or (S_promiscuus_M_contig1_374_1) or (S_promiscuus_M_contig5_14351_1).
- p-nitrophenyl-α-L-arabinofuranoside + H2O => 4-nitrophenol + α-L-arabinofuranose + H+ in the cytosol. RXN-19769, encoded by S_promiscuus_M_contig71_17642_1.
- ATP + D-sedoheptulose => ADP + D-sedoheptulose 1-phosphate + H+ in the cytosol. ATP:sedoheptulose 7-phosphate, encoded by (S_promiscuus_M_contig28_8276_1) or (S_promiscuus_M_contig5_14875_1) or (S_promiscuus_M_contig13_2417_1 and S_promiscuus_M_contig13_2418_1) or (S_promiscuus_M_contig13_2417_1).
- 2''-O-acetyl-ADP-ribose <=> 3''-O-acetyl-ADP-ribose in the cytosol. RXN-19921, no gene assigned.
- a [peptide] with a C-terminal L-lysine + H2O => a peptide + L-lysine in the cytosol. RXN-19940, encoded by (S_promiscuus_M_contig27_8026_1) or (S_promiscuus_M_contig3_9461_1) or (S_promiscuus_M_contig31_9884_1 and S_promiscuus_M_contig31_9887_1 and S_promiscuus_M_contig31_9890_1) or (S_promiscuus_M_contig31_9891_1) or (S_promiscuus_M_contig10_1223_1) or (S_promiscuus_M_contig21_6020_1) or (S_promiscuus_M_contig9_19046_1) or (S_promiscuus_M_contig16_3741_1) or (S_promiscuus_M_contig31_9888_1 and S_promiscuus_M_contig21_6022_1) or (S_promiscuus_M_contig31_9887_1 and S_promiscuus_M_contig31_9890_1) or (S_promiscuus_M_contig21_6021_1 and S_promiscuus_M_contig31_9889_1) or (S_promiscuus_M_contig31_9884_1) or (S_promiscuus_M_contig21_6023_1 and S_promiscuus_M_contig31_9885_1) or (S_promiscuus_M_contig31_9888_1) or (S_promiscuus_M_contig31_9886_1).